Phytohormone action > auxin > conjugation and degradation > indole-3-acetic acid-amido synthetase
Tarenaya hassleriana, MapMan bin assignment (PLAZA 5.0)

Identifier: 11.2.3.1
Parent bin: Phytohormone action > auxin > conjugation and degradation

Genes assigned to this bin (3):
- THA.LOC104813401
- THA.LOC104819548
- THA.LOC104819867
